Pentose phosphate pathway in unclassified RF39 Mollicutes (metagenomic species pangenome msp_1233)
Subsystem of Gut microbiome atlas model msp_1233, a genome-scale metabolic model of unclassified RF39 Mollicutes (metagenomic species pangenome msp_1233). It holds 6 reactions.
The model file names no subsystems; reactions are grouped by the subsystem or pathway that their identifiers have in BiGG, VMH, KEGG or MetaCyc, so a group may be only a fragment of its pathway.

reaction | equation | compartment | EC | gene rule | PMID
D-Ribose 1,5-phosphomutase | Ribose 1-phosphate <-> ribose-5-phosphate | cytosol | 5.4.2.2, 5.4.2.7 | - | -
ATP:D-ribose-5-phosphate pyrophosphotransferase | ATP + ribose-5-phosphate -> AMP + PRPP | cytosol | 2.7.6.1 | - | -
D-Ribose-5-phosphate ketol-isomerase | ribose-5-phosphate <-> D-Ribulose5-phosphate | cytosol | 5.3.1.6 | - | -
D-Ribulose-5-phosphate 3-epimerase | D-Ribulose5-phosphate <-> D-Xylulose5-phosphate | cytosol | 5.1.3.1 | - | -
D-Xylulose 5-phosphate D-glyceraldehyde-3-phosphate-lyase | Phosphate + H+ + D-Xylulose5-phosphate -> H2O + Glyceraldehyde3-phosphate + Acetylphosphate | cytosol | 4.1.2.9 | - | -
glycerate kinase | ATP + Glycerate -> ADP + 2-Phospho-D-glycerate | cytosol | 2.7.1.31 | - | -